Organism: Setaria viridis
Source: MapMan bin assignment (PLAZA 5.0)

Genes assigned to this bin (6):
Sevir.2G147232, LOC117850914, Sevir.5G104501, LOC117858104, Sevir.2G027500, LOC117845001

MapMan bin: Protein biosynthesis > aminoacyl-tRNA synthetase activities > aspartate-tRNA ligase
Identifier: 17.2.4
Parent bin: Protein biosynthesis > aminoacyl-tRNA synthetase activities
